One subsystem of AGORA2 Actinomyces israelii DSM 43320, a genome-scale metabolic model of Actinomyces israelii DSM 43320, version 2.01: 7 reactions and 8 genes.

1. glutamate racemase, EC 5.1.1.3
   D-Glutamate <-> L-glutamate  (cytosol)
   Genes: O145_RS15495

2. 4-aminobutyrate transaminase, EC 2.6.1.19
   4-Aminobutanoate + 2-Oxoglutarate <-> L-glutamate + Succinic semialdehyde  (cytosol)
   Genes: O145_RS06470

3. Glutamine Synthetase, EC 6.3.1.2
   ATP + L-glutamate + Ammonium -> ADP + L-glutamine + H+ + phosphate  (cytosol)
   Genes: O145_RS07730 or O145_RS07770 or O145_RS16500

4. glutaminase, EC 1.4.1.13, 1.4.7.1, 3.5.1.2, 3.5.1.38, 4.3.3.6, 6.3.4.2, 6.3.5.2, 6.3.5.4, 6.3.5.5
   L-glutamine + H2O -> L-glutamate + Ammonium  (cytosol)
   Genes: O145_RS05790

5. glutamate dehydrogenase (NADP), EC 1.4.1.4
   L-glutamate + H2O + NADP+ <-> 2-Oxoglutarate + H+ + NADPH + Ammonium  (cytosol)
   Genes: O145_RS03590

6. 1-pyrroline-5-carboxylate dehydrogenase, EC 1.5.1.12
   1-Pyrroline-5-carboxylate + 2 H2O + NAD+ -> L-glutamate + H+ + NADH  (cytosol)
   Genes: O145_RS00640

7. 1-pyrroline-5-carboxylate dehydrogenase, EC 1.5.1.12
   L-Glutamate 5-semialdehyde + H2O + NAD+ -> L-glutamate + 2 H+ + NADH  (cytosol)
   Genes: O145_RS00640

Genes: O145_RS06470, O145_RS07730, O145_RS07770, O145_RS16500, O145_RS03590, O145_RS05790, O145_RS15495, O145_RS00640

Subsystem: Glutamate metabolism